Organism: Nitrosomonas communis. Proteins placed by automatic annotation (unreviewed entries).

Sub-pathway: L-homoserine from L-aspartate
Step 1 of 3: aspartate kinase (EC 2.7.2.4). Genes: AAW31_13275 (A0A0F7KHD8), SAMN05421863_101550 (A0A1I4NKY8)
  L-aspartate + ATP = 4-phospho-L-aspartate + ADP [RHEA:23776]
Step 2 of 3: aspartate-semialdehyde dehydrogenase (EC 1.2.1.11). Genes: asd (AAW31_15730, A0A0F7KJH5), asd (SAMN05421863_101328, A0A1I4N562)
  L-aspartate 4-semialdehyde + phosphate + NADP(+) = 4-phospho-L-aspartate + NADPH + H(+) [RHEA:24284]

Sub-pathway: O-succinyl-L-homoserine from L-homoserine
Step 1 of 1: homoserine O-succinyltransferase (EC 2.3.1.46). Genes: metX (AAW31_11070, A0A0F7KGA2), metXS (SAMN05421863_102941, A0A1I4R072)
  L-homoserine + succinyl-CoA = O-succinyl-L-homoserine + CoA [RHEA:22008]

Sub-pathway: L-homocysteine from O-succinyl-L-homoserine
Step 1 of 1. Genes: metZ (AAW31_15675, A0A0F7KII1), metZ (SAMN05421863_101341, A0A1I4N5L7)
  O-succinyl-L-homoserine + hydrogen sulfide = L-homocysteine + succinate [RHEA:27826]

Sub-pathway: L-methionine from L-homocysteine (MetE route)
Step 1 of 1: 5-methyltetrahydropteroyltriglutamate--homocysteine S-methyltransferase (EC 2.1.1.14). Genes: metE (AAW31_12915, A0A0F7KDC1), metE (SAMN05421863_10673, A0A1I4ULS2)
  5-methyltetrahydropteroyltri-L-glutamate + L-homocysteine = tetrahydropteroyltri-L-glutamate + L-methionine [RHEA:21196]

Sub-pathway: L-methionine from L-homocysteine (MetH route)
Step 1 of 1: methionine synthase (EC 2.1.1.13). Genes: AAW31_05030 (A0A0F7KCL7), SAMN05421863_102550 (A0A1I4QB06)
  (6S)-5-methyl-5,6,7,8-tetrahydrofolate + L-homocysteine = (6S)-5,6,7,8-tetrahydrofolate + L-methionine [RHEA:11172]

Not placed at a step:
Other members. Genes: AAW31_16410 (A0A0F7KJP8), SAMN05421863_102457 (A0A1I4Q3G7)

Pathway: L-methionine biosynthesis via de novo pathway (amino-acid biosynthesis) in Nitrosomonas communis.
